pyruvate fermentation to ethanol II

Organism: Ricinus communis
Source: CastorbeanCyc enzyme list, placed on PMN pathways by enzyme name (computationally predicted pathway/genome database)

Identifier: PWY-5486
Synonyms: pyruvic acid fermentation to ethanol II
Pathway class: Pyruvate Fermentation to Ethanol
Linked pathways: pyruvate -> chitin deacetylation
Evidence in the reference record: computational

Summary (from the reference record of this pathway):
Plants need to be able to survive under low oxygen conditions, for example, during flooding. In order to be able to maintain glycolysis under these conditions, they need to regenerate NAD+ through fermentation. There is evidence for the presence of the two enzymes required for the conversion of pyruvate to ethanol via an acetaldehyde intermediate in Arabidopsis [PMID 12857811]. In general, this is a common natural pathway that is also used for the generation of alcoholic beverages and breads. The enzyme pyruvate decarboxylase (PDC) catalyzes the key step of this pathway. This enzyme is common in higher plants and fungi, but is rare in prokaryotes, and completely absent in animals[PMID 9655927]. The only prokaryotes in which PDC activity has been confirmed (as of 2007) are Zymomonas mobilis, Sarcina ventriculi, Clostridium botulinum, Acetobacter species and Erwinia amylovora. While the pathway in mostly known for its occurence in yeast, it is also common in higher plants upon conditions of oxygen deprivation caused by flooding (see sucrose degradation II (sucrose synthase)). General Background This pathway describes a fermentation of pyruvate to ethanol, a common natural pathway that is also used for the generation of alcoholic beverages and breads. The enzyme ENZRXN-12106 (PDC) catalyzes the key step of this pathway. This enzyme is common in higher plants and fungi, but is rare in prokaryotes, and completely absent in animals [PMID 9655927]. The only prokaryotes in which PDC activity has been confirmed (as of 2007) are Zymomonas mobilis, Clostridium ventriculi, Clostridium botulinum, Acetobacter species and Erwinia amylovora. While the pathway in mostly known for its occurence in yeast, it is also common in higher plants upon conditions of oxygen deprivation caused by flooding (see sucrose degradation II (sucrose synthase)).

Reactions in order:
1. H+ + pyruvate => acetaldehyde + CO2 (EC 4.1.1.1; RXN-6161)
   enzyme: pyruvate decarboxylase, encoded by 29601.T000014, 29900.T000051
2. acetaldehyde + NADH + H+ <=> ethanol + NAD+ (EC 1.1.1.1; ALCOHOL-DEHYDROG-RXN)
   enzyme: alcohol dehydrogenase, encoded by 27985.T000044, 27985.T000048, 52866.T000001, 53926.T000001, 28353.T000001, 30009.T000017, 30068.T000082, 30073.T000112, 30073.T000113, 30073.T000114, 30073.T000115, 30170.T000733, 30454.T000002, 33387.T000003, 34574.T000001, 29885.T000008
   enzyme: ethanol dehydrogenase, encoded by 30592.T000001

Genes (19): 29601.T000014, 29900.T000051, 27985.T000044, 27985.T000048, 52866.T000001, 53926.T000001, 28353.T000001, 30009.T000017, 30068.T000082, 30073.T000112, 30073.T000113, 30073.T000114, 30073.T000115, 30170.T000733, 30454.T000002, 30592.T000001, 33387.T000003, 34574.T000001, 29885.T000008
